Organism: Cnuibacter physcomitrellae XAT, genome GCF_002096055.1 (Actinomycetota); 6 of 6 orthologous groups of one pathway present.

- GdhA, Glutamate dehydrogenase (COG0334; EC 1.4.1.2;EC 1.4.1.4): B5808_RS17100 (WP_085020887.1, 433 aa)
  L-glutamate + NAD(+) + H2O = 2-oxoglutarate + NH4(+) + NADH + H(+); L-glutamate + NADP(+) + H2O = 2-oxoglutarate + NH4(+) + NADPH + H(+)
- GlnA, Glutamine synthetase (COG0174; EC 6.3.1.2): B5808_RS09770 (WP_085019616.1, 474 aa), B5808_RS09880 (WP_085019638.1, 445 aa)
  L-glutamate + NH4(+) + ATP = L-glutamine + ADP + phosphate + H(+)
- GltB1, Glutamate synthase domain 1 (COG0067; EC 1.4.1.13): B5808_RS09240 (WP_085019520.1, 1526 aa)
  2 L-glutamate + NADP(+) = L-glutamine + 2-oxoglutarate + NADPH + H(+)
- GltB2, Glutamate synthase domain 2 (COG0069; EC 1.4.1.13): B5808_RS04990 (WP_085018791.1, 372 aa), B5808_RS09240 (WP_085019520.1, 1526 aa)
  2 L-glutamate + NADP(+) = L-glutamine + 2-oxoglutarate + NADPH + H(+)
- GltB3, Glutamate synthase domain 3 (COG0070; EC 1.4.1.13): B5808_RS09240 (WP_085019520.1, 1526 aa)
  2 L-glutamate + NADP(+) = L-glutamine + 2-oxoglutarate + NADPH + H(+)
- GltD, NADPH-dependent glutamate synthase small chain (COG0493; EC 1.4.1.13): B5808_RS09235 (WP_085019519.1, 484 aa), B5808_RS12160 (WP_217348604.1, 723 aa), B5808_RS14220 (WP_085020379.1, 450 aa)
  2 L-glutamate + NADP(+) = L-glutamine + 2-oxoglutarate + NADPH + H(+)

Pathway or system: Glutamine biosynthesis.
